Folate transport and metabolism - Pseudorhizobium flavum
KEGG pathway rfv04981
Organism: Pseudorhizobium flavum (Prokaryotes > Bacteria > Alphaproteobacteria > Pseudorhizobium)
Derived from the reference map by orthology, which does not show that the pathway is active here.
Only part of this genome's gene assignments is listed here.
Class: Organismal Systems > Digestive system

## Genes
  RFYW14_02183: dihydrofolate reductase [K00287; EC 1.5.1.3]
  RFYW14_02276: methionine synthase [K00548; EC 2.1.1.13]
  RFYW14_02184: thymidylate synthase [K00560; EC 2.1.1.45]
  glyA (RFYW14_01358): serine hydroxymethyltransferase [K00600; EC 2.1.2.1]
  RFYW14_02724: 5-formyltetrahydrofolate cyclo-ligase [K01934; EC 6.3.3.2]
